Organism: Nicotiana tabacum. Proteins placed by automatic annotation (unreviewed entries).

Member: linoleate 9S-lipoxygenase (EC 1.13.11.58). Genes: Lox1 (Q43800), LOC107760301 (A0A1S3X298), LOC107761738 (A0A1S3X6M0), LOC107830099 (A0A1S4DI50)
  (9Z,12Z)-octadecadienoate + O2 = (9S)-hydroperoxy-(10E,12Z)-octadecadienoate [RHEA:30291]
Other members. Genes: ACRE44 (Q5MJW7), LOC107763327 (A0A1S3XBI6), LOC107770253 (A0A1S3XYN8), LOC107771567 (A0A1S3Y2V5), LOC107775404 (A0A1S3YEP0), LOC107784700 (A0A1S3ZAU2), LOC107794389 (A0A1S4A713), LOC107800317 (A0A1S4AR45), LOC107803018 (A0A1S4AZJ3), LOC107806327 (A0A1S4BAN5), LOC107814671 (A0A1S4C354), LOC107820148 (A0A1S4CKT4), LOC107821968 (A0A1S4CS68), LOC107822679 (A0A1S4CU10), LOC107829038 (A0A1S4DF21), LOC107830098 (A0A1S4DI78)

Pathway: oxylipin biosynthesis (lipid metabolism) in Nicotiana tabacum.
